Nutrient uptake
Marchantia polymorpha, MapMan bin assignment (MapMan store resource 538)

Identifier: 25
Child terms with annotated genes: Nutrient uptake > nitrogen assimilation (44); Nutrient uptake > sulfur assimilation (6); Nutrient uptake > phosphorus assimilation (20); Nutrient uptake > transition metal homeostasis (65)

Nutrient uptake > nitrogen assimilation (44):
- mapoly0001s0131
- mapoly0002s0330
- mapoly0005s0209
- mapoly0010s0062
- mapoly0015s0092
- mapoly0020s0036
- mapoly0020s0037
- mapoly0020s0038
- mapoly0020s0039
- mapoly0020s0040
- mapoly0020s0041
- mapoly0020s0042
- mapoly0020s0043
- mapoly0020s0044
- mapoly0020s0045
- mapoly0020s0046
- mapoly0020s0047
- mapoly0020s0049
- mapoly0020s0050
- mapoly0023s0027
- mapoly0023s0052
- mapoly0023s0133
- mapoly0032s0051
- mapoly0054s0096
- mapoly0054s0098
- mapoly0068s0077
- mapoly0086s0054
- mapoly0088s0055
- mapoly0088s0058
- mapoly0103s0068
- mapoly0112s0029
- mapoly0127s0009
- mapoly0131s0030
- mapoly0148s0042
- mapoly0172s0019
- mapoly0173s0020
- mapoly0183s0004
- mapoly0217s0002
- mapoly0217s0004
- mapoly0404s0001
- mapoly1022s0001
- mapoly1022s0002
- mapoly1563s0001
- mapoly1609s0001

Nutrient uptake > sulfur assimilation (6):
mapoly0001s0168, mapoly0142s0006, mapoly0004s0050, mapoly0149s0024, mapoly0154s0046, mapoly0151s0024

Nutrient uptake > phosphorus assimilation (20):
- mapoly0195s0007
- mapoly0067s0075
- mapoly0129s0007
- mapoly0067s0073
- mapoly0002s0301
- mapoly0195s0005
- mapoly0125s0037
- mapoly0195s0008
- mapoly0002s0123
- mapoly0773s0001
- mapoly0026s0066
- mapoly0195s0006
- mapoly0156s0009
- mapoly0068s0040
- mapoly0067s0074
- mapoly0080s0076
- mapoly0009s0085
- mapoly0044s0127
- mapoly0156s0010
- mapoly0067s0070

Nutrient uptake > transition metal homeostasis (65):
mapoly0001s0047 mapoly0001s0078 mapoly0001s0146 mapoly0002s0287 mapoly0006s0054 mapoly0007s0103 mapoly0008s0031 mapoly0010s0023 mapoly0010s0024 mapoly0010s0179 mapoly0011s0052 mapoly0011s0109 mapoly0013s0019 mapoly0021s0025 mapoly0025s0044 mapoly0025s0143 mapoly0028s0023 mapoly0031s0152 mapoly0033s0136 mapoly0033s0165 mapoly0040s0112 mapoly0043s0144 mapoly0044s0057 mapoly0046s0119 mapoly0047s0055
mapoly0047s0057 mapoly0049s0007 mapoly0049s0027 mapoly0049s0087 mapoly0056s0043 mapoly0058s0015 mapoly0059s0068 mapoly0059s0099 mapoly0062s0056 mapoly0062s0057 mapoly0062s0061 mapoly0062s0124 mapoly0075s0080 mapoly0085s0089 mapoly0087s0013 mapoly0089s0055 mapoly0093s0090 mapoly0098s0029 mapoly0098s0042 mapoly0102s0022 mapoly0107s0025 mapoly0114s0001 mapoly0115s0033 mapoly0116s0023 mapoly0130s0020
mapoly0132s0021 mapoly0135s0045 mapoly0147s0012 mapoly0150s0019 mapoly0193s0013 mapoly0193s0014 mapoly0193s0015 mapoly0193s0016 mapoly0403s0001 mapoly0854s0001 mapoly1204s0001 mapoly1441s0001 mapoly1583s0001 mapoly1790s0001 mapoly2108s0001
